Protein biosynthesis > organelle machinery > mitochondrial ribosome > large ribosomal subunit proteome > component mtRPL14
Citrus clementina, MapMan bin assignment (PLAZA 5.0)

Identifier: 17.7.1.1.13
Parent bin: Protein biosynthesis > organelle machinery > mitochondrial ribosome > large ribosomal subunit proteome

Genes assigned to this bin (1):
- LOC18051864 (50S ribosomal protein HLP, mitochondrial)
